AMP biosynthesis via de novo pathway in Cellulomonas terrae

Class: Purine metabolism. Proteins placed by automatic annotation (unreviewed entries).

Sub-pathway: AMP from IMP
Step 1 of 2: adenylosuccinate synthase (EC 6.3.4.4). Genes: purA (CTE05_14600, A0A511JJT8)
  IMP + L-aspartate + GTP = N(6)-(1,2-dicarboxyethyl)-AMP + GDP + phosphate + 2 H(+) [RHEA:15753]
